Organism: Odoribacter splanchnicus DSM 20712. Proteins placed by automatic annotation (unreviewed entries).

Sub-pathway: (S)-dihydroorotate from bicarbonate
Step 1 of 3: carbamoyl-phosphate synthase (glutamine-hydrolyzing) (EC 6.3.5.5); glutaminase (EC 3.5.1.2). Genes: carA (Odosp_2744, F9Z4N7)
  hydrogencarbonate + L-glutamine + 2 ATP + H2O = carbamoyl phosphate + L-glutamate + 2 ADP + phosphate + 2 H(+) [RHEA:18633]
  L-glutamine + H2O = L-glutamate + NH4(+) [RHEA:15889]
Step 2 of 3: aspartate carbamoyltransferase (EC 2.1.3.2). Genes: pyrB (Odosp_3230, F9Z8X6)
  carbamoyl phosphate + L-aspartate = N-carbamoyl-L-aspartate + phosphate + H(+) [RHEA:20013]

Sub-pathway: UMP from orotate
Step 1 of 2: orotate phosphoribosyltransferase (EC 2.4.2.10). Genes: pyrE (Odosp_2076, F9Z8T5)
  orotidine 5'-phosphate + diphosphate = orotate + 5-phospho-alpha-D-ribose 1-diphosphate [RHEA:10380]
Step 2 of 2: orotidine-5'-phosphate decarboxylase (EC 4.1.1.23). Genes: pyrF (Odosp_3138, F9Z7T3)
  orotidine 5'-phosphate + H(+) = UMP + CO2 [RHEA:11596]

Not placed at a step:
Member. Genes: pyrD (Odosp_0720, F9Z7U4)
  (S)-dihydroorotate + A = orotate + AH2 [RHEA:18073]
Other members. Genes: Odosp_0627 (F9Z6S3), pyrK (Odosp_0719, F9Z7U3)

Pathway: UMP biosynthesis via de novo pathway (pyrimidine metabolism) in Odoribacter splanchnicus DSM 20712.
